Pathway: Quorum sensing - Citrobacter portucalensis
KEGG pathway cpot02024
Organism: Citrobacter portucalensis (Prokaryotes > Bacteria > Enterobacteria > Citrobacter)
Projected from a reference pathway through KEGG orthologs, so not all of it need apply to this organism.
Class: Cellular Processes > Cellular community - prokaryotes

[Interactions and regulation (reference wiring, genes placed by orthology)]
- qseC activates qseB, kdpE and glrR by phosphorylation.
- glrR indirectly represses expression of FOB25_05995 [fusK].
- qseB induces expression of flhD and flhC.
- qseB represses expression of FOB25_05995 [fusK].
- qseE activates glrR by phosphorylation.
- luxS is linked to R-THMF (relation type not given).
- pdeR acts indirectly on FOB25_17345 [bapA].
- crp induces expression of zur.

[Genes]
- ribA (FOB25_22475): GTP cyclohydrolase II [K01497; EC 3.5.4.25]
- aroH (FOB25_01170): 3-deoxy-7-phosphoheptulonate synthase AroH [K01626; EC 2.5.1.54]
- aroG (FOB25_03895): 3-deoxy-7-phosphoheptulonate synthase AroG [K01626; EC 2.5.1.54]
- aroF (FOB25_17455): 3-deoxy-7-phosphoheptulonate synthase AroF [K01626; EC 2.5.1.54]
- FOB25_22410: anthranilate synthase component 1 [K01657; EC 4.1.3.27]
- fadD (FOB25_21770): long-chain-fatty-acid--CoA ligase FadD [K01897; EC 6.2.1.3]
- livG (FOB25_12745): high-affinity branched-chain amino acid ABC transporter ATP-binding protein LivG [K01995]
- livF (FOB25_12750): high-affinity branched-chain amino acid ABC transporter ATP-binding protein LivF [K01996]
- livH (FOB25_12735): high-affinity branched-chain amino acid ABC transporter permease LivH [K01997]
- FOB25_12740: high-affinity branched-chain amino acid ABC transporter permease LivM [K01998]
- FOB25_12720: branched-chain amino acid ABC transporter substrate-binding protein [K01999]
- livk (FOB25_12730): high-affinity branched-chain amino acid ABC transporter substrate-binding protein LivK [K01999]
- FOB25_01720: ATP-binding cassette domain-containing protein [K02031]
- FOB25_23395: ABC transporter ATP-binding protein [K02031]
- FOB25_01715: ATP-binding cassette domain-containing protein [K02032]
- FOB25_23390: ATP-binding cassette domain-containing protein [K02032]
- FOB25_01730: ABC transporter permease [K02033]
- FOB25_23405: ABC transporter permease [K02033]
- FOB25_01725: ABC transporter permease [K02034]
- FOB25_23400: D,D-dipeptide ABC transporter permease [K02034]
- FOB25_01735: ABC transporter substrate-binding protein [K02035]
- FOB25_23410: ABC transporter substrate-binding protein [K02035]
- FOB25_23060: ABC transporter ATP-binding protein [K02052]
- FOB25_23070: ABC transporter permease [K02053]
- FOB25_23065: ABC transporter permease [K02054]
- FOB25_23055: ABC transporter substrate-binding protein [K02055]
- flhC (FOB25_21325): flagellar transcriptional regulator FlhC [K02402]
- flhD (FOB25_21320): flagellar transcriptional regulator FlhD [K02403]
- secA (FOB25_07145): preprotein translocase subunit SecA [K03070; EC 7.4.2.8]
- secB (FOB25_12025): protein-export chaperone SecB [K03071]
- secE (FOB25_10045): preprotein translocase subunit SecE [K03073]
- secG (FOB25_14090): preprotein translocase subunit SecG [K03075]
- secY (FOB25_13470): preprotein translocase subunit SecY [K03076]
- FOB25_17400: signal recognition particle protein [K03106; EC 3.6.5.4]
- ftsY (FOB25_12700): fused signal recognition particle receptor [K03110]
- yajC (FOB25_05750): preprotein translocase subunit YajC [K03210]
- yidC (FOB25_11395): YidC/Oxa1 family membrane protein insertase [K03217]
- hfq (FOB25_08925): host factor-I protein [K03666]
- luxS (FOB25_16845): S-ribosylhomocysteine lyase [K07173; EC 4.4.1.21]
- qseC (FOB25_15050): two-component system sensor histidine kinase QseC [K07645; EC 2.7.13.3]
- qseB (FOB25_15055): two-component system, OmpR family, response regulator QseB [K07666]
- kdpE (FOB25_04245): two-component system, OmpR family, KDP operon response regulator KdpE [K07667]
- qseE (FOB25_17690): two component system sensor histidine kinase QseE/GlrK [K07711; EC 2.7.13.3]
- glrR (FOB25_17700): two-component system, NtrC family, response regulator GlrR [K07715]
- rcsA (FOB25_20730): LuxR family transcriptional regulator, capsular biosynthesis positive transcription factor [K07781]
- sdiA (FOB25_20880): LuxR family transcriptional regulator, quorum-sensing system regulator SdiA [K07782]
- zur (FOB25_09620): Fur family transcriptional regulator, zinc uptake regulator [K09823]
- FOB25_23125: DMT family transporter [K09936]
- oppF (FOB25_22320): murein tripeptide\/oligopeptide ABC transporter ATP binding protein OppF [K10823]
- crp (FOB25_13190): CRP/FNR family transcriptional regulator, cyclic AMP receptor protein [K10914]
- ribD (FOB25_05710): bifunctional diaminohydroxyphosphoribosylaminopyrimidine deaminase/5-amino-6-(5-phosphoribosylamino)uracil reductase RibD [K11752; EC 3.5.4.26, 1.1.1.193]
- pdeR (FOB25_22525): cyclic di-GMP phosphodiesterase [K14051; EC 3.1.4.52]
- FOB25_02910: oligopeptide ABC transporter substrate-binding protein OppA [K15580]
- oppA (FOB25_22300): oligopeptide ABC transporter substrate-binding protein OppA [K15580]
- FOB25_22660: peptide ABC transporter substrate-binding protein [K15580]
- oppB (FOB25_22305): oligopeptide ABC transporter permease OppB [K15581]
- oppC (FOB25_22310): oligopeptide ABC transporter permease OppC [K15582]
- oppD (FOB25_22315): murein tripeptide\/oligopeptide ABC transporter ATP binding protein OppD [K15583]
- mdtQ (FOB25_19535): multidrug resistance outer membrane protein MdtQ [K18139]
- FOB25_05995: sensor histidine kinase [K20263; EC 2.7.13.3]
- FOB25_17345: BapA prefix-like domain-containing protein [K20276]
